Pentose phosphate pathway in Pontibaca methylaminivorans DSM 21219
Subsystem of EMBL GEMs Pontibaca methylaminivorans DSM 21219, a genome-scale metabolic model of Pontibaca methylaminivorans DSM 21219. It holds 11 reactions and 9 genes.
The model file names no subsystems; reactions are grouped by the subsystem or pathway that their identifiers have in BiGG, VMH, KEGG or MetaCyc, so a group may be only a fragment of its pathway.

- Sedoheptulose 1,7-bisphosphate <-> Dihydroxyacetone phosphate + D-Erythrose 4-phosphate in the cytosol. Sedoheptulose 1,7-bisphosphate D-glyceraldehyde-3-phosphate-lyase (EC 4.1.2.13), encoded by WP_076649989.1.
- Glyceraldehyde 3-phosphate + Sedoheptulose 7-phosphate <-> D-Erythrose 4-phosphate + D-Fructose 6-phosphate in the cytosol. Transaldolase (EC 2.2.1.2), encoded by WP_076649664.1.
- D-Erythrose 4-phosphate + D-Xylulose 5-phosphate <-> D-Fructose 6-phosphate + Glyceraldehyde 3-phosphate in the cytosol. Transketolase (EC 2.2.1.1), encoded by WP_076646833.1.
- Alpha-D-Ribose 5-phosphate + D-Xylulose 5-phosphate <-> Glyceraldehyde 3-phosphate + Sedoheptulose 7-phosphate in the cytosol. Transketolase (EC 2.2.1.1), encoded by WP_076646833.1.
- D-Glucose 6-phosphate + Nicotinamide adenine dinucleotide phosphate <-> 6-phospho-D-glucono-1,5-lactone + H+ + Nicotinamide adenine dinucleotide phosphate - reduced in the cytosol. Glucose 6-phosphate dehydrogenase (EC 1.1.1.49), encoded by WP_076649971.1.
- 6-phospho-D-glucono-1,5-lactone + H2O -> 6-Phospho-D-gluconate + H+ in the cytosol. 6-phosphogluconolactonase (EC 3.1.1.31), encoded by WP_076646321.1.
- 6-Phospho-D-gluconate + Nicotinamide adenine dinucleotide phosphate -> CO2 + Nicotinamide adenine dinucleotide phosphate - reduced + D-Ribulose 5-phosphate in the cytosol. Phosphogluconate dehydrogenase (EC 1.1.1.44), encoded by WP_076650319.1 or WP_076650361.1.
- D-Ribulose 5-phosphate <-> D-Xylulose 5-phosphate in the cytosol. Ribulose 5-phosphate 3-epimerase (EC 5.1.3.1), encoded by WP_076650354.1.
- Alpha-D-Ribose 5-phosphate <-> D-Ribulose 5-phosphate in the cytosol. Ribose-5-phosphate isomerase (EC 5.3.1.6), encoded by WP_076649440.1.
- D-Glucose 6-phosphate <-> Beta D glucose 6 phosphate in the cytosol. Glucose 6 phosphate isomerase (EC 5.3.1.9), no gene assigned.
- Nicotinamide adenine dinucleotide phosphate + Beta D glucose 6 phosphate -> 6-phospho-D-glucono-1,5-lactone + H+ + Nicotinamide adenine dinucleotide phosphate - reduced in the cytosol. Beta-D-Glucose-6-phosphate NADP+ 1-oxoreductase (EC 1.1.1.49), encoded by WP_076649971.1.